# Polyamine metabolism > polyamine conjugation > polyamine N-acetyltransferase (NATA)

Organism: Zea mays
Source: MapMan bin assignment (MapMan store resource 537)

Genes assigned to this bin (2):
- LOC100216560 (uncharacterized LOC100216560)
- LOC100193115 (probable acetyltransferase NATA1-like)

Identifier: 8.4.3
Parent bin: Polyamine metabolism > polyamine conjugation
